# SNARE interactions in vesicular transport - Spinacia oleracea (spinach)
KEGG pathway soe04130
Organism: Spinacia oleracea (spinach) (Eukaryotes > Plants > Eudicots > Goosefoot family)
The steps and any description are KEGG's general ones. This genome's genes are matched to them by orthology.
Only part of this genome's gene assignments is listed here.
Class: Genetic Information Processing > Folding, sorting and degradation

## Interactions and regulation (reference wiring, genes placed by orthology)
110777696 [YKT6] activates the complex of 110785054 [VTI1]/110799692 [VTI1] + 110791285 [SYP5]/110792603 [SYP5].
110802399 [SFT1] activates the complex of 110777696 [YKT6] + 110778807 [GOSR1]/110805198 [GOSR1] + 110799095 [STX5]/110802197 [STX5].
110782316 [BET1]/110784178 [BET1] activates the complex of 110776982 [SEC22]/110782301 [SEC22] + 110788612 [GOSR2] + 110799095 [STX5]/110802197 [STX5].
110776982 [SEC22]/110782301 [SEC22] activates the complex of 110805503 [SEC20] + 110791927 [USE1]/110793675 [USE1] + 110805238 [STX18]/110806194 [STX18].

## Genes
110791569: syntaxin-132-like [K08486]
110793245: syntaxin-125-like [K08486]
110794782: syntaxin-121-like [K08486]
110794784: syntaxin-121-like [K08486]
110796533: syntaxin-related protein KNOLLE [K08486]
110799166: syntaxin-124-like [K08486]
110775126: tlg2p-like protein a [K08489]
110794431: tlg2p-like protein a isoform X1 [K08489]
110799095: syntaxin-32 [K08490]
110802197: syntaxin-31 isoform X2 [K08490]
110805238: syntaxin-81-like [K08492]
110806194: syntaxin-81-like isoform X1 [K08492]
110785054: vesicle transport v-SNARE 12-like [K08493]
110799692: vesicle transport v-SNARE 13-like [K08493]
110778807: Golgi SNAP receptor complex member 1-2 isoform X1 [K08495]
110805198: Golgi SNAP receptor complex member 1-1 [K08495]
110788612: membrin-11-like [K08496]
110805503: uncharacterized protein LOC110805503 [K08497]
110799079: syntaxin-61 isoform X1 [K08500]
110791285: syntaxin-52-like [K08503]
110792603: syntaxin-52-like [K08503]
110782316: bet1-like SNARE 1-2 [K08504]
110784178: bet1-like SNARE 1-1 [K08504]
110802399: bet1-like protein At4g14600 [K08505]
110788674: syntaxin-71-like [K08506]
110788768: syntaxin-72-like [K08506]
110797200: syntaxin-71 [K08506]
110791927: uncharacterized protein LOC110791927 isoform X1 [K08507]
110793675: uncharacterized protein LOC110793675 [K08507]
110783502: vesicle-associated membrane protein 711-like [K08515]
110788397: vesicle-associated membrane protein 711-like [K08515]
110804683: vesicle-associated membrane protein 714 isoform X1 [K08515]
110777696: VAMP-like protein YKT61 [K08516]
110776982: 25.3 kDa vesicle transport protein SEC22-1 [K08517]
110782301: 25.3 kDa vesicle transport protein SEC22-1 [K08517]
